# Thyroid cancer - Canis lupus familiaris (dog)
KEGG pathway cfa05216
Organism: Canis lupus familiaris (dog) (Eukaryotes > Animals > Mammals > Carnivora)
Derived from the reference map by orthology, which does not show that the pathway is active here.
Class: Human Diseases > Cancer: specific types

Thyroid cancer is the most common endocrine malignancy and accounts for the majority of endocrine cancer- related deaths each year. More than 95% of thyroid carcinomas are derived from follicular cells. Their behavior varies from the indolent growing, well-differentiated papillary and follicular carcinomas (PTC and FTC, respectively) to the extremely aggressive undifferentiated carcinoma (UC). Somatic rearrangements of RET and TRK are almost exclusively found in PTC and may be found in early stages. The most distinctive molecular features of FTC are the prominence of aneuploidy and the high prevalence of RAS mutations and PAX8-PPAR{gamma} rearrangements. p53 seems to play a crucial role in the dedifferentiation process of thyroid carcinoma.

## Interactions and regulation (reference wiring, genes placed by orthology)
Key: -> activation, -| inhibition, => induced expression, =| repressed expression, --- binding, -+- dissociation, ..> indirect effect, -/- lost interaction, ... state change.
RET/CCDC6/NCOA4 ..> HRAS/KRAS/NRAS
HRAS/KRAS/NRAS -> BRAF
BRAF -> MAP2K1/MAP2K2 (phosphorylation)
MAP2K1/MAP2K2 -> MAPK3/MAPK1 (phosphorylation)
NTRK1 group (NTRK1, TPM3, TPR, TFG, 489252 [TPM3], 491979 [TPM3]) ..> HRAS/KRAS/NRAS
PPARG/PAX8 --- RXRA/RXRB/RXRG
TP53 -/- CDKN1A; GADD45A/GADD45G/GADD45B; BAX; BAK1; DDB2; POLK
CTNNB1 -+- CDH1/489647 [CDH1]
CTNNB1 -> TCF7 group (TCF7, TCF7L1, TCF7L2, LEF1)
TCF7 group => MYC; CCND1

## Genes
CTNNB1 (477032): catenin beta-1 [K02105]
BAX (403523): apoptosis regulator BAX [K02159]
TCF7 (481506): LOW QUALITY PROTEIN: transcription factor 7 [K02620]
HRAS (403735): GTPase HRas isoform 1 [K02833]
NTRK1 (490404): high affinity nerve growth factor receptor isoform X1 [K03176; EC 2.7.10.1]
POLK (479180): DNA polymerase kappa isoform X1 [K03511; EC 2.7.7.7]
BRAF (475526): serine/threonine-protein kinase B-raf isoform X1 [K04365; EC 2.7.11.1]
MAP2K1 (478347): dual specificity mitogen-activated protein kinase kinase 1 [K04368; EC 2.7.12.2]
MAP2K2 (611939): dual specificity mitogen-activated protein kinase kinase 2 [K04369; EC 2.7.12.2]
MAPK3 (100855877): mitogen-activated protein kinase 3 [K04371; EC 2.7.11.24]
MAPK1 (477575): mitogen-activated protein kinase 1 [K04371; EC 2.7.11.24]
MAPK3 (479790): mitogen-activated protein kinase 3 [K04371; EC 2.7.11.24]
MYC (403924): myc proto-oncogene protein [K04377]
GADD45A (100855728): growth arrest and DNA damage-inducible protein GADD45 alpha isoform X2 [K04402]
GADD45G (484198): growth arrest and DNA damage-inducible protein GADD45 gamma [K04402]
GADD45B (485069): growth arrest and DNA damage-inducible protein GADD45 beta [K04402]
TP53 (403869): cellular tumor antigen p53 [K04451]
TCF7L1 (612070): transcription factor 7-like 1 isoform X1 [K04490]
TCF7L2 (486894): transcription factor 7-like 2 isoform X22 [K04491]
LEF1 (478507): lymphoid enhancer-binding factor 1 isoform X1 [K04492]
CCND1 (449028): G1/S-specific cyclin-D1 [K04503]
RET (403494): proto-oncogene tyrosine-protein kinase receptor Ret [K05126; EC 2.7.10.1]
CDH1 (442858): cadherin-1 precursor [K05689]
489647: cadherin-1-like [K05689]
CDKN1A (474890): cyclin-dependent kinase inhibitor 1 [K06625]
KRAS (403871): GTPase KRas isoform X1 [K07827]
NRAS (403872): GTPase NRas [K07828]
RXRA (491278): retinoic acid receptor RXR-alpha isoform X1 [K08524]
RXRB (481735): retinoic acid receptor RXR-beta isoform X1 [K08525]
RXRG (478989): retinoic acid receptor RXR-gamma isoform X1 [K08526]
PPARG (403606): peroxisome proliferator-activated receptor gamma [K08530]
CCDC6 (488993): coiled-coil domain-containing protein 6 [K09288]
NCOA4 (477750): nuclear receptor coactivator 4 [K09289]
TPM3 (480137): tropomyosin alpha-3 chain [K09290]
489252: LOW QUALITY PROTEIN: tropomyosin alpha-3 chain-like [K09290]
491979: LOW QUALITY PROTEIN: tropomyosin alpha-3 chain-like [K09290]
TPR (480045): translocated promoter region, nuclear basket protein [K09291]
TFG (487954): protein TFG [K09292]
PAX8 (403927): paired box protein Pax-8 [K09293]
DDB2 (483626): DNA damage-binding protein 2 isoform X1 [K10140]
BAK1 (481744): bcl-2 homologous antagonist/killer [K14021]
